A KEGG organism pathway
Organism: Elizabethkingia bruuniana (Prokaryotes > Bacteria > Bacteroidota > Elizabethkingia)
Derived from the reference map by orthology, which does not show that the pathway is active here.

[Reaction sequence 1]
1) L-Aspartate => 4-Phospho-L-aspartate. ATP + L-Aspartate <=> ADP + 4-Phospho-L-aspartate (R00480, EC 2.7.2.4). Catalysed by aspartate kinase: AYC65_02600, AYC65_01630; bifunctional aspartokinase / homoserine dehydrogenase 1: AYC65_19655, AYC65_06965.
2) 4-Phospho-L-aspartate => L-Aspartate 4-semialdehyde. L-Aspartate 4-semialdehyde + Orthophosphate + NADP+ <=> 4-Phospho-L-aspartate + NADPH + H+ (R02291, EC 1.2.1.11). Catalysed by aspartate-semialdehyde dehydrogenase: AYC65_18855.
3) L-Aspartate 4-semialdehyde <=> L-Homoserine. L-Homoserine + NAD+ <=> L-Aspartate 4-semialdehyde + NADH + H+ (R01773, EC 1.1.1.3). Catalysed by bifunctional aspartokinase / homoserine dehydrogenase 1: AYC65_19655, AYC65_06965. Alternatively: L-Homoserine + NADP+ <=> L-Aspartate 4-semialdehyde + NADPH + H+ (R01775, EC 1.1.1.3). Catalysed by bifunctional aspartokinase / homoserine dehydrogenase 1: AYC65_19655, AYC65_06965.
4) L-Homoserine => O-Phospho-L-homoserine. ATP + L-Homoserine <=> ADP + O-Phospho-L-homoserine (R01771, EC 2.7.1.39). Catalysed by homoserine kinase: AYC65_06960.
5) O-Phospho-L-homoserine => L-Threonine. O-Phospho-L-homoserine + H2O <=> L-Threonine + Orthophosphate (R01466, EC 4.2.3.1). Catalysed by threonine synthase: AYC65_06955.

[Reaction sequence 2]
1) Glycine + Lipoylprotein <=> [Protein]-S8-aminomethyldihydrolipoyllysine + CO2 (R03425, EC 1.4.4.2). Catalysed by glycine cleavage system P protein (glycine dehydrogenase): AYC65_05060.
2) [Protein]-S8-aminomethyldihydrolipoyllysine + Tetrahydrofolate <=> Dihydrolipoylprotein + 5,10-Methylenetetrahydrofolate + Ammonia (R04125, EC 2.1.2.10). Catalysed by glycine cleavage system T protein (aminomethyltransferase): AYC65_07985.
3) Dihydrolipoylprotein => Lipoylprotein. Dihydrolipoylprotein + NAD+ <=> Lipoylprotein + NADH + H+ (R03815, EC 1.8.1.4). Catalysed by dihydrolipoyl dehydrogenase: AYC65_05975, AYC65_05315.
4) From the substrate of step 2: Glycine + Tetrahydrofolate => Ammonia + 5,10-Methylenetetrahydrofolate. Glycine + Tetrahydrofolate + NAD+ <=> 5,10-Methylenetetrahydrofolate + Ammonia + CO2 + NADH + H+ (R01221, EC 1.4.1.27). Catalysed by glycine cleavage system P protein (glycine dehydrogenase): AYC65_05060; dihydrolipoyl dehydrogenase: AYC65_05975, AYC65_05315; glycine cleavage system T protein (aminomethyltransferase): AYC65_07985; glycine cleavage system H protein: AYC65_00145.

[Reaction sequence 3 (genes listed for only part of it)]
1) 3-Phospho-D-glycerate <=> 3-Phosphonooxypyruvate. 3-Phospho-D-glycerate + NAD+ <=> 3-Phosphonooxypyruvate + NADH + H+ (R01513, EC 1.1.1.95). Catalysed by D-3-phosphoglycerate dehydrogenase / 2-oxoglutarate reductase: AYC65_18715, AYC65_06000, AYC65_07955.
2) 3-Phosphonooxypyruvate <=> O-Phospho-L-serine. O-Phospho-L-serine + 2-Oxoglutarate <=> 3-Phosphonooxypyruvate + L-Glutamate (R04173, EC 2.6.1.52). Catalysed by phosphoserine aminotransferase: AYC65_06005.
3) O-Phospho-L-serine => L-Serine. Reaction R00582. No gene is listed for this step.

[Further reactions]
Glycine <=> L-Serine. 5,10-Methylenetetrahydrofolate + Glycine + H2O <=> Tetrahydrofolate + L-Serine (R00945, EC 2.1.2.1). Catalysed by glycine hydroxymethyltransferase: glyA (AYC65_00775).
L-Serine => Pyruvate. L-Serine <=> Pyruvate + Ammonia (R00220, EC 4.3.1.17, 4.3.1.19). Catalysed by L-serine dehydratase: AYC65_03175; threonine dehydratase: AYC65_00175.
L-Serine + L-Homocysteine => L-Cystathionine. L-Serine + L-Homocysteine <=> L-Cystathionine + H2O (R01290, EC 4.2.1.22). Catalysed by cystathionine beta-synthase: AYC65_12050, AYC65_04970.
L-2,4-Diaminobutanoate => 1,3-Diaminopropane. L-2,4-Diaminobutanoate <=> 1,3-Diaminopropane + CO2 (R07650, EC 4.1.1.86). Catalysed by L-2,4-diaminobutyrate decarboxylase: AYC65_06740.
L-Threonine <=> Glycine. L-Threonine <=> Glycine + Acetaldehyde (R00751, EC 4.1.2.48). Catalysed by threonine aldolase: AYC65_06060.
Glycine <=> L-2-Amino-3-oxobutanoic acid. Acetyl-CoA + Glycine <=> CoA + L-2-Amino-3-oxobutanoic acid (R00371, EC 2.3.1.29). Catalysed by glycine C-acetyltransferase: AYC65_04965, AYC65_05905.
Glycine <=> L-Allothreonine. L-Allothreonine <=> Glycine + Acetaldehyde (R06171, EC 4.1.2.48). Catalysed by threonine aldolase: AYC65_06060.
L-Threonine => 2-Oxobutanoate. L-Threonine <=> 2-Oxobutanoate + Ammonia (R00996, EC 4.3.1.19). Catalysed by threonine dehydratase: AYC65_00175.
L-Serine => L-Cysteine. L-Serine + Hydrogen sulfide <=> L-Cysteine + H2O (R00891, EC 4.2.1.22). Catalysed by cystathionine beta-synthase: AYC65_12050, AYC65_04970.
L-Serine => Phosphatidylserine. CDP-diacylglycerol + L-Serine <=> CMP + Phosphatidylserine (R01800, EC 2.7.8.8). Catalysed by CDP-diacylglycerol---serine O-phosphatidyltransferase: AYC65_14970.
L-Serine => L-Tryptophan. L-Serine + Indoleglycerol phosphate <=> L-Tryptophan + D-Glyceraldehyde 3-phosphate + H2O (R02722, EC 4.2.1.20). Catalysed by tryptophan synthase alpha chain: AYC65_07675; tryptophan synthase beta chain: AYC65_07670.
2-Phospho-D-glycerate <=> 3-Phospho-D-glycerate (R01518, EC 5.4.2.12). Catalysed by 2,3-bisphosphoglycerate-independent phosphoglycerate mutase: AYC65_06095.

Name of this pathway: Glycine, serine and threonine metabolism - Elizabethkingia bruuniana
KEGG pathway egm00260
Class: Metabolism > Amino acid metabolism

[Modules complete in this genome]
Threonine biosynthesis, aspartate => homoserine => threonine (M00018)
Glycine cleavage system (M00621)
